Organism: Saccharothrix carnea. Proteins placed by automatic annotation (unreviewed entries).

Member: apolipoprotein N-acyltransferase (EC 2.3.1.269). Genes: lnt (B0I31_102637, A0A2P8IGQ8)
  N-terminal S-1,2-diacyl-sn-glyceryl-L-cysteinyl-[lipoprotein] + a glycerophospholipid = N-acyl-S-1,2-diacyl-sn-glyceryl-L-cysteinyl-[lipoprotein] + a 2-acyl-sn-glycero-3-phospholipid + H(+) [RHEA:48228]

Pathway: lipoprotein biosynthesis (N-acyl transfer) (protein modification) in Saccharothrix carnea.
